Glycosylphosphatidylinositol-anchor biosynthesis in Vanilla planifolia

Class: Glycolipid biosynthesis. Proteins placed by automatic annotation (unreviewed entries).

Other members. Genes: HPP92_027560 (A0A835PBD7), HPP92_025694 (A0A835PIH3), HPP92_018816 (A0A835QAL0), HPP92_014902 (A0A835QGV5), HPP92_014897 (A0A835QMG5), HPP92_005968 (A0A835RQJ5), HPP92_001135 (A0A835RR67), HPP92_001310 (A0A835RW13), HPP92_001544 (A0A835S2D7), HPP92_001419 (A0A835S3C8), HPP92_002259 (A0A835S5L0), HPP92_026953 (A0A835U5H8), HPP92_024369 (A0A835UEA5), HPP92_017062 (A0A835UQK7), HPP92_010565 (A0A835UZE7), HPP92_005975 (A0A835VBG6), HPP92_001410 (A0A835VDI6)
